Fatty acid beta-oxidation in Paracoccus haeundaensis

Class: Lipid metabolism. Proteins placed by automatic annotation (unreviewed entries).

Member: 3-hydroxyacyl-CoA dehydrogenase (EC 1.1.1.35). Genes: FHD67_11925 (A0A5C4R508), FHD67_03195 (A0A5C4RA72)
  a (3S)-3-hydroxyacyl-CoA + NAD(+) = a 3-oxoacyl-CoA + NADH + H(+) [RHEA:22432]
